methylglyoxal degradation IX

Organism: Citrus sinensis
Source: SweetorangeCyc enzyme list, placed on PMN pathways by enzyme name (computationally predicted pathway/genome database)

Steps:
1. (R)-lactate + H+ => methylglyoxal + H2O (EC 4.2.1.130; GLYOXIII-RXN)
   enzyme: glyoxalase, encoded by ORANGE1.1G012037M.G, ORANGE1.1G038375M.G, ORANGE1.1G045076M.G, ORANGE1.1G019238M.G, ORANGE1.1G026831M.G

Genes (5): ORANGE1.1G012037M.G, ORANGE1.1G038375M.G, ORANGE1.1G045076M.G, ORANGE1.1G019238M.G, ORANGE1.1G026831M.G

Identifier: PWY-8458
Pathway class: Methylglyoxal Detoxification
Linked pathways: methylglyoxal -> L-threonine degradation III (to methylglyoxal)
Evidence in the reference record: experimental
